A KEGG organism pathway
Organism: Piliocolobus tephrosceles (Ugandan red Colobus) (Eukaryotes > Animals > Mammals > Primates)
Projected from a reference pathway through KEGG orthologs, so not all of it need apply to this organism.

[Interactions and regulation (reference wiring, genes placed by orthology)]
[Protein]-N(epsilon)-(carboxymethyl)lysine/[Protein]-N(epsilon)-(carboxyethyl)lysine/[Protein]-pyrraline activates OLR1 and AGER.
AGER indirectly activates Hydrogen peroxide/Superoxide.
AGER indirectly activates the complex of RAC1 + NOX1/CYBB + CYBA + NCF1 + NCF2 + NCF4.
The complex of RAC1 + NOX1/CYBB + CYBA + NCF1 + NCF2 + NCF4 activates Hydrogen peroxide/Superoxide.
Hydrogen peroxide/Superoxide indirectly activates SRC.
SRC activates RAC1, CDC42 and KRAS/NRAS.
SRC indirectly activates JAK2.
JAK2 activates 111537369 [STAT3] by phosphorylation.
KRAS/NRAS activates MAPK1/MAPK3 and MAPK14 group (MAPK14, MAPK13, MAPK12, MAPK11).
MAPK14 group indirectly activates NFKB1/RELA.
NFKB1/RELA represses expression of NOS3 and BCL2.
NFKB1/RELA activates SELE, SELP, ICAM1, VCAM1, 111526876 [CCL2], CXCL8, MMP1/MMP3/MMP9, FAS, IL1B, IL6 and TNF.
MAPK1/MAPK3 indirectly activates NFKB1/RELA.
CDC42 activates MAP2K4/MAP2K7 and MAP2K3/MAP2K6.
MAP2K3/MAP2K6 activates MAPK14 group by phosphorylation.
MAP2K4/MAP2K7 activates MAPK10/MAPK9/MAPK8 by phosphorylation.
MAPK10/MAPK9/MAPK8 activates FOS/JUN by phosphorylation.
FOS/JUN induces expression of 111526876 [CCL2], ICAM1 and CXCL8.
RAC1 activates MAP2K4/MAP2K7 and MAP2K3/MAP2K6.
OLR1 activates ROCK2.
OLR1 binds ARHGEF1.
OLR1 indirectly activates MAPK10/MAPK9/MAPK8, PRKCA and the complex of RAC1 + NOX1/CYBB + CYBA + NCF1 + NCF2 + NCF4.
ARHGEF1 activates MMP1 and RHOA.
MMP1 activates RHOA.
RHOA activates ROCK2.
ROCK2 inhibits NOS3 by phosphorylation.
PRKCA indirectly activates POU2F2/POU2F1/POU2F3.
POU2F2/POU2F1/POU2F3 induces expression of OLR1, CD40 and CD40LG.
POU2F2/POU2F1/POU2F3 represses expression of CYP1A1 group (CYP1A1, CYP2J2, 111554025 [CYP2A6], 111554026 [CYP2B6], 111529253 [CYP2C8], 111531037 [CYP2C9], 111552212 [CYP2C9]).
MAPK10/MAPK9/MAPK8 indirectly inhibits SOD2.
PIK3CA group (PIK3CA, PIK3CD, PIK3CB, PIK3R2, PIK3R1, PIK3R3) activates Phosphatidylinositol-3,4,5-trisphosphate.
Phosphatidylinositol-3,4,5-trisphosphate activates AKT2/AKT3/AKT1.
AKT2/AKT3/AKT1 activates BCL2L1 and BCL2.
AKT2/AKT3/AKT1 activates NOS3 by phosphorylation.
AKT2/AKT3/AKT1 inhibits BAX and BAD by phosphorylation.
HSPD1 group (HSPD1, HSPA6, HSPA8, HSPA2, HSPA4, HSP90AB1, HSP90AA1, HSP90B1, 113222861 [HSPA1_6_8], 111523910 [HSPA1_6_8], 111523908 [HSPA1_6_8], 111523909 [HSPA1_6_8], 111549509 [HSP90A]) activates TLR2.
TLR2 activates the complex of MYD88 + TIRAP.
NCF1 indirectly activates Hydrogen peroxide/Superoxide.
LBP binds CD14.
CD14 activates TLR4.
TLR4 activates the complex of MYD88 + TIRAP and TICAM2.
TICAM2 activates TICAM1.
TICAM1 activates the complex of TRAF3 + MIB1/MIB2.
The complex of TRAF3 + MIB1/MIB2 activates TANK.
TANK activates the complex of TBK1/111539247 [TBK1] + IKBKE.
The complex of TBK1/111539247 [TBK1] + IKBKE activates IRF7 and IRF3 by phosphorylation.
IRF7 induces expression of IFNB1 group (IFNB1, 111537187 [IFNA], 111537188 [IFNA], 111537189 [IFNA], 111537190 [IFNA], 111537191 [IFNA], 111526141 [IFNA]).
IRF3 induces expression of IFNB1 group.
LY96 binds TLR4.
MYD88 activates the complex of IRAK1 + TRAF6 + IRAK4.
TRAF6 activates the complex of MAP3K7 + TAB1 + TAB2.
MAP3K7 activates CHUK/IKBKB, MAP2K3/MAP2K6 and MAP2K4/MAP2K7 by phosphorylation.
CHUK/IKBKB phosphorylates NFKBIA.
NFKB1/RELA induces expression of SELE, SELP, ICAM1, VCAM1, 111526876 [CCL2], CXCL8, MMP1/MMP3/MMP9, FAS, IL1B, IL6 and TNF.
CD36 binds LYN.
LYN activates PTK2 and VAV3/VAV2/VAV1.
VAV3/VAV2/VAV1 activates RAC1.
RAC1 activates the complex of NOX1/CYBB + CYBA + NCF1 + NCF2 + NCF4.
The complex of PPARG + RXRB group (RXRB, RXRG, 111523996 [RXRA], 111534772 [RXRA]) induces expression of CD36 and PPARG.
TLR2/TLR4/TLR6 activates the complex of MYD88 + TIRAP.
TLR2/TLR4/TLR6 indirectly activates MAPK1/MAPK3.
MAPK1/MAPK3 indirectly activates RAP1A/RAP1B/111532119 [RAP1B].
RAP1A/RAP1B/111532119 [RAP1B] activates RAC1.
OLR1 indirectly activates the complex of NOX1/CYBB + CYBA + NCF1 + NCF2 + NCF4.
CYBA activates Hydrogen peroxide/Superoxide.
Hydrogen peroxide/Superoxide indirectly activates NFKB1/RELA.
NFKB1/RELA induces expression of CCL5, 111529368 [CCL3]/111520807 [CCL3]/113221818 [CCL3], CXCL1 group (CXCL1, 111528185 [CXCL1_2_3], 111531279 [CXCL1_2_3], 111524574 [CXCL1_2_3]), IL12A/IL12B, NLRP3, IL18 and OLR1.
MYD88 activates the complex of IRAK1 + TRAF6 + IRAK4.
Calcium cation activates CAMK2B group (CAMK2B, CAMK2A, CAMK2G, CAMK2D).
CAMK2B group indirectly activates Hydrogen peroxide.
TRAF6 activates the complex of MAP3K7 + TAB1 + TAB2.
The complex of MAP3K7 + TAB1 + TAB2 activates CHUK/IKBKB by phosphorylation.
NFKBIA dissociates from NFKB1/RELA.
HSPA5 inhibits ATF6, EIF2AK3 and ERN1.
ERN1 activates TRAF2.
TRAF2 activates MAP3K7, MAP3K5 and XBP1.
MAP3K5 activates MAPK10/MAPK9/MAPK8 by phosphorylation.
MAP3K7 indirectly activates NFKB1/RELA.
EIF2AK3 activates EIF2S1.
EIF2S1 activates ATF4/111548140 [ATF4].
ATF4/111548140 [ATF4] induces expression of DDIT3.
DDIT3 induces expression of ERO1A.
ERO1A indirectly activates ITPR1.
NLRP3 binds PYCARD.
PYCARD binds CASP1/CARD16.
CASP1/CARD16 activates CASP1/CARD16.
CASP1/CARD16 activates IL1B and IL18.
TNFSF10 activates TNFRSF10B/TNFRSF10A.
TNFRSF10B/TNFRSF10A indirectly activates CASP8.
CASP8 activates BID, CASP6, CASP3/111551382 [CASP3] and CASP7.
VLDLR activates PIK3CA group.
Phosphatidylinositol-3,4,5-trisphosphate activates PLCB4 group (PLCB4, PLCB3, PLCB2, PLCB1, PLCG1).
PLCB4 group activates D-myo-Inositol 1,4,5-trisphosphate.
AKT2/AKT3/AKT1 inhibits GSK3B by phosphorylation.
GSK3B inhibits NFATC1/NFATC2/NFATC3 by phosphorylation.
Calcium cation binds CALM2 group (CALM2, CALM3, CALML6, CALML3, CALML5, CALM1, CALML4, 111552915 [CALM], 111552555 [CALM], 111553144 [CALM], 111554058 [CALM], 111549204 [CALM], 111527468 [CALM], 111540495 [CALM]).
CALM2 group activates PPP3CC group (PPP3CC, PPP3CB, PPP3CA, PPP3R1, PPP3R2).
PPP3CC group activates NFATC1/NFATC2/NFATC3 by dephosphorylation.
TNF activates TNFRSF1A.
TNFRSF1A indirectly activates CASP8.
FASLG activates FAS.
FAS indirectly activates CASP8.
OLR1 indirectly inhibits BCL2.
OLR1 indirectly induces expression of BAX.
BCL2 inhibits BAX.
CYCS group (CYCS, 111528103 [CYC], 111541425 [CYC], 111551227 [CYC], 111551298 [CYC], 111551797 [CYC], 111543337 [CYC], 111543628 [CYC], 111534452 [CYC], 111545049 [CYC], 111555014 [CYC], 111524229 [CYC], 111525268 [CYC], 111539464 [CYC], 111526887 [CYC], 111540111 [CYC]) activates CASP9.
CYCS group binds APAF1.
CASP9 activates CASP6, CASP3/111551382 [CASP3] and CASP7.

[Genes]
APOB (111554482): apolipoprotein B-100 [K14462]
APOA4 (111540175): apolipoprotein A-IV isoform X1 [K08760]
APOA1 (111540177): apolipoprotein A-I isoform X1 [K08757]
LDLR (111527714): low-density lipoprotein receptor [K12473]
OLR1 (111528486): oxidized low-density lipoprotein receptor 1 [K08763]
ARHGEF1 (111554072): rho guanine nucleotide exchange factor 1 isoform X1 [K12330]
MMP1 (111540071): interstitial collagenase isoform X1 [K01388; EC 3.4.24.7]
RHOA (111555593): transforming protein RhoA [K04513]
ROCK2 (111532006): rho-associated protein kinase 2 [K17388; EC 2.7.11.39]
NOS3 (111551457): nitric oxide synthase, endothelial isoform X1 [K13242; EC 1.14.13.39]
PIK3CA (111521403): phosphatidylinositol 4,5-bisphosphate 3-kinase catalytic subunit alpha isoform [K00922; EC 2.7.1.153]
PIK3CD (111544647): phosphatidylinositol 4,5-bisphosphate 3-kinase catalytic subunit delta isoform isoform X1 [K00922; EC 2.7.1.153]
PIK3CB (111523340): phosphatidylinositol 4,5-bisphosphate 3-kinase catalytic subunit beta isoform [K00922; EC 2.7.1.153]
PIK3R2 (111554247): phosphatidylinositol 3-kinase regulatory subunit beta [K02649]
PIK3R1 (111539891): phosphatidylinositol 3-kinase regulatory subunit alpha isoform X1 [K02649]
PIK3R3 (111548774): phosphatidylinositol 3-kinase regulatory subunit gamma [K02649]
AKT2 (111554120): RAC-beta serine/threonine-protein kinase isoform X1 [K04456; EC 2.7.11.1]
AKT3 (111545216): RAC-gamma serine/threonine-protein kinase isoform X1 [K04456; EC 2.7.11.1]
AKT1 (111538340): RAC-alpha serine/threonine-protein kinase [K04456; EC 2.7.11.1]
BAX (111520083): apoptosis regulator BAX isoform X1 [K02159]
BAD (111522294): bcl2-associated agonist of cell death [K02158]
BCL2L1 (111548123): bcl-2-like protein 1 isoform X1 [K04570]
BCL2 (111528437): apoptosis regulator Bcl-2 isoform X1 [K02161]
MAPK10 (111530867): mitogen-activated protein kinase 10 isoform X1 [K04440; EC 2.7.11.24]
MAPK9 (111535725): mitogen-activated protein kinase 9 isoform X1 [K04440; EC 2.7.11.24]
MAPK8 (111554538): mitogen-activated protein kinase 8 isoform X1 [K04440; EC 2.7.11.24]
SOD2 (111547334): superoxide dismutase [Mn], mitochondrial isoform X1 [K04564; EC 1.15.1.1]
PRKCA (111542503): protein kinase C alpha type isoform X1 [K02677; EC 2.7.11.13]
POU2F2 (111554129): POU domain, class 2, transcription factor 2 isoform X1 [K09364]
POU2F1 (111539293): POU domain, class 2, transcription factor 1 isoform X1 [K09364]
POU2F3 (111540008): POU domain, class 2, transcription factor 3 isoform X1 [K09364]
CD40 (111530033): tumor necrosis factor receptor superfamily member 5 isoform X1 [K03160]
CD40LG (111531588): CD40 ligand [K03161]
CYP1A1 (111529702): cytochrome P450 1A1 isoform X1 [K07408; EC 1.14.14.1]
111554025: cytochrome P450 2A13 isoform X1 [K17683; EC 1.14.14.-]
111554026: cytochrome P450 2B6 [K17709; EC 1.14.14.-]
111529253: cytochrome P450 2C20 [K17718; EC 1.14.14.1]
111531037: cytochrome P450 2C9 [K17719; EC 1.14.14.51, 1.14.14.52, 1.14.14.53, 1.14.14.-]
111552212: cytochrome P450 2C19 [K17719; EC 1.14.14.51, 1.14.14.52, 1.14.14.53, 1.14.14.-]
CYP2J2 (111522986): cytochrome P450 2J2 [K07418; EC 1.14.14.1, 1.14.14.73, 1.14.14.74, 1.14.14.75]
AGER (111528961): advanced glycosylation end product-specific receptor isoform X1 [K19722]
NOX1 (111536508): NADPH oxidase 1 isoform X1 [K08008]
CYBB (111536296): cytochrome b-245 heavy chain [K21421; EC 1.-.-.-]
NCF1 (111547038): neutrophil cytosol factor 1 isoform X1 [K08011]
CYBA (111553835): cytochrome b-245 light chain [K08009]
NCF2 (111536947): neutrophil cytosol factor 2 isoform X1 [K08010]
NCF4 (111549050): neutrophil cytosol factor 4 isoform X1 [K08012]
RAC1 (111530500): ras-related C3 botulinum toxin substrate 1 [K04392]
SRC (111553268): proto-oncogene tyrosine-protein kinase Src [K05704; EC 2.7.10.2]
JAK2 (111543300): tyrosine-protein kinase JAK2 isoform X1 [K04447; EC 2.7.10.2]
111537369: signal transducer and activator of transcription 3 isoform X1 [K04692]
CDC42 (111547718): cell division control protein 42 homolog [K04393]
MAP2K4 (111523480): dual specificity mitogen-activated protein kinase kinase 4 isoform X1 [K04430; EC 2.7.12.2]
MAP2K7 (111522663): dual specificity mitogen-activated protein kinase kinase 7 isoform X1 [K04431; EC 2.7.12.2]
FOS (111521118): proto-oncogene c-Fos [K04379]
JUN (111523160): transcription factor AP-1 [K04448]
111526876: C-C motif chemokine 2 isoform X1 [K14624]
ICAM1 (111527756): intercellular adhesion molecule 1 [K06490]
CXCL8 (111531283): interleukin-8 [K10030]
MAP2K3 (111528301): dual specificity mitogen-activated protein kinase kinase 3 isoform X1 [K04432; EC 2.7.12.2]
MAP2K6 (111542478): dual specificity mitogen-activated protein kinase kinase 6 isoform X1 [K04433; EC 2.7.12.2]
MAPK14 (111542972): mitogen-activated protein kinase 14 isoform X1 [K04441; EC 2.7.11.24]
MAPK13 (111542973): mitogen-activated protein kinase 13 isoform X1 [K04441; EC 2.7.11.24]
MAPK12 (111532954): mitogen-activated protein kinase 12 [K04441; EC 2.7.11.24]
MAPK11 (111549140): mitogen-activated protein kinase 11 isoform X1 [K04441; EC 2.7.11.24]
KRAS (111540622): GTPase KRas isoform X1 [K07827]
NRAS (111549619): GTPase NRas [K07828]
MAPK1 (111530673): mitogen-activated protein kinase 1 [K04371; EC 2.7.11.24]
MAPK3 (111525729): mitogen-activated protein kinase 3 isoform X1 [K04371; EC 2.7.11.24]
RELA (111522422): transcription factor p65 isoform X1 [K04735]
NFKB1 (111547971): nuclear factor NF-kappa-B p105 subunit isoform X1 [K02580]
SELE (111539320): E-selectin [K06494]
SELP (111539317): P-selectin isoform X1 [K06496]
VCAM1 (111525762): vascular cell adhesion protein 1 isoform X1 [K06527]
MMP3 (111540075): stromelysin-1 [K01394; EC 3.4.24.17]
MMP9 (111530012): matrix metalloproteinase-9 [K01403; EC 3.4.24.35]
FAS (111551313): tumor necrosis factor receptor superfamily member 6 isoform X1 [K04390]
IL1B (111528224): interleukin-1 beta [K04519]
IL6 (111545050): interleukin-6 isoform X1 [K05405]
TNF (111523940): tumor necrosis factor [K03156]
HSPD1 (111546649): 60 kDa heat shock protein, mitochondrial [K04077; EC 5.6.1.7]
113222861: heat shock 70 kDa protein 1 [K03283]
111523910: heat shock 70 kDa protein 1 [K03283]
HSPA6 (111525033): LOW QUALITY PROTEIN: heat shock 70 kDa protein 6 [K03283]
111523908: heat shock 70 kDa protein 1 [K03283]
111523909: heat shock 70 kDa protein 1-like [K03283]
HSPA8 (111540268): heat shock cognate 71 kDa protein [K03283]
HSPA2 (111555857): heat shock-related 70 kDa protein 2 [K26598]
HSPA4 (111529330): heat shock 70 kDa protein 4 [K09489]
HSP90AB1 (111543094): heat shock protein HSP 90-beta [K04079]
HSP90AA1 (111538310): heat shock protein HSP 90-alpha [K04079]
111549509: LOW QUALITY PROTEIN: heat shock protein HSP 90-alpha-like [K04079]
HSP90B1 (111524308): endoplasmin [K09487]
TLR2 (111553190): toll-like receptor 2 [K10159]
LBP (111553292): lipopolysaccharide-binding protein [K05399]
CD14 (111528037): monocyte differentiation antigen CD14 [K04391]
LY96 (111520969): lymphocyte antigen 96 isoform X1 [K05400]
TLR4 (111550322): toll-like receptor 4 [K10160]
TIRAP (111540313): toll/interleukin-1 receptor domain-containing adapter protein isoform X1 [K05403]
MYD88 (111523175): myeloid differentiation primary response protein MyD88 isoform X1 [K04729]
IRAK4 (111520209): interleukin-1 receptor-associated kinase 4 isoform X1 [K04733; EC 2.7.11.1]
IRAK1 (111531307): interleukin-1 receptor-associated kinase 1 [K04730; EC 2.7.11.1]
TRAF6 (111521878): TNF receptor-associated factor 6 [K03175; EC 2.3.2.27]
TAB1 (111548993): TGF-beta-activated kinase 1 and MAP3K7-binding protein 1 isoform X1 [K04403]
TAB2 (111523666): TGF-beta-activated kinase 1 and MAP3K7-binding protein 2 isoform X1 [K04404]
MAP3K7 (111538092): mitogen-activated protein kinase kinase kinase 7 isoform X1 [K04427; EC 2.7.11.25]
CHUK (111538794): inhibitor of nuclear factor kappa-B kinase subunit alpha isoform X1 [K04467; EC 2.7.11.10]
IKBKB (111544093): inhibitor of nuclear factor kappa-B kinase subunit beta isoform X1 [K07209; EC 2.7.11.10]
NFKBIA (111524454): NF-kappa-B inhibitor alpha [K04734]
TICAM2 (111530362): TIR domain-containing adapter molecule 2 [K05409]
TICAM1 (111521961): TIR domain-containing adapter molecule 1 [K05842]
TRAF3 (111538162): TNF receptor-associated factor 3 isoform X1 [K03174]
MIB1 (111539775): E3 ubiquitin-protein ligase MIB1 [K10645; EC 2.3.2.27]
MIB2 (111535085): E3 ubiquitin-protein ligase MIB2 isoform X1 [K10645; EC 2.3.2.27]
TANK (111546076): TRAF family member-associated NF-kappa-B activator [K12650]
IKBKE (111522719): inhibitor of nuclear factor kappa-B kinase subunit epsilon isoform X1 [K07211; EC 2.7.11.10]
TBK1 (111551230): serine/threonine-protein kinase TBK1 [K05410; EC 2.7.11.10]
111539247: serine/threonine-protein kinase TBK1-like [K05410; EC 2.7.11.10]
IRF7 (111520580): interferon regulatory factor 7 isoform X1 [K09447]
IRF3 (111519959): interferon regulatory factor 3 isoform X1 [K05411]
111537187: interferon alpha-14 [K05414]
111537188: interferon alpha-6 [K05414]
111537189: interferon alpha-2 [K05414]
111537190: interferon alpha-8 [K05414]
111537191: interferon alpha-1/13 [K05414]
111526141: interferon alpha-10 [K05414]
IFNB1 (111526147): interferon beta [K05415]
CD36 (111552397): platelet glycoprotein 4 [K06259]
PPARG (111546909): peroxisome proliferator-activated receptor gamma isoform X1 [K08530]
111523996: photoreceptor-specific nuclear receptor-like [K08524]
111534772: retinoic acid receptor RXR-alpha [K08524]
RXRB (111542907): retinoic acid receptor RXR-beta isoform X1 [K08525]
RXRG (111539204): retinoic acid receptor RXR-gamma isoform X1 [K08526]
LYN (111524867): tyrosine-protein kinase Lyn isoform X1 [K05854; EC 2.7.10.2]
PTK2 (111553372): focal adhesion kinase 1 isoform X1 [K05725; EC 2.7.10.2]
VAV3 (111530126): guanine nucleotide exchange factor VAV3 isoform X1 [K05730]
VAV2 (111523994): guanine nucleotide exchange factor VAV2 isoform X1 [K05730]
VAV1 (111522605): proto-oncogene vav [K05730]
TLR6 (111550909): toll-like receptor 6 [K10169]
RAP1A (111556041): ras-related protein Rap-1A isoform X1 [K04353]
RAP1B (111528626): ras-related protein Rap-1b [K07836]
111532119: ras-related protein Rap-1b [K07836]
CCL5 (111525412): C-C motif chemokine 5 [K12499]
111529368: C-C motif chemokine 3 [K05408]
111520807: C-C motif chemokine 3-like 1 [K05408]
113221818: C-C motif chemokine 3 [K05408]
111528185: growth-regulated alpha protein-like isoform X2 [K05505]
111531279: growth-regulated protein homolog gamma-like [K05505]
CXCL1 (111531286): growth-regulated alpha protein [K05505]
111524574: growth-regulated alpha protein-like [K05505]
IL12A (111550126): interleukin-12 subunit alpha [K05406]
IL12B (111547191): interleukin-12 subunit beta [K05425]
NLRP3 (111545191): NACHT, LRR and PYD domains-containing protein 3 [K12800]
IL18 (111540136): interleukin-18 [K05482]
HSPA5 (111545930): endoplasmic reticulum chaperone BiP [K09490; EC 5.6.1.10]
ATF6 (111525029): cyclic AMP-dependent transcription factor ATF-6 alpha [K09054]
DDIT3 (111541810): DNA damage-inducible transcript 3 protein isoform X1 [K04452]
ERO1A (111549442): ERO1-like protein alpha [K10950; EC 1.8.4.-]
ITPR1 (111546970): inositol 1,4,5-trisphosphate receptor type 1 isoform X1 [K04958]
CAMK2B (111552236): calcium/calmodulin-dependent protein kinase type II subunit beta isoform X1 [K04515; EC 2.7.11.17]
CAMK2A (111552636): calcium/calmodulin-dependent protein kinase type II subunit alpha isoform X1 [K04515; EC 2.7.11.17]
CAMK2G (111537843): calcium/calmodulin-dependent protein kinase type II subunit gamma isoform X1 [K04515; EC 2.7.11.17]
CAMK2D (111547908): calcium/calmodulin-dependent protein kinase type II subunit delta isoform X1 [K04515; EC 2.7.11.17]
EIF2AK3 (111528197): eukaryotic translation initiation factor 2-alpha kinase 3 isoform X1 [K08860; EC 2.7.11.1]
EIF2S1 (111519917): eukaryotic translation initiation factor 2 subunit 1 [K03237]
111548140: cyclic AMP-dependent transcription factor ATF-4 [K04374]
ATF4 (111548991): cyclic AMP-dependent transcription factor ATF-4 [K04374]
ERN1 (111542532): serine/threonine-protein kinase/endoribonuclease IRE1 isoform X1 [K08852; EC 2.7.11.1, 3.1.26.-]
TRAF2 (111553030): TNF receptor-associated factor 2 isoform X1 [K03173; EC 2.3.2.27]
MAP3K5 (111525521): mitogen-activated protein kinase kinase kinase 5 isoform X1 [K04426; EC 2.7.11.25]
XBP1 (111525377): LOW QUALITY PROTEIN: X-box-binding protein 1 [K09027]
ABCA1 (111536142): phospholipid-transporting ATPase ABCA1 isoform X1 [K05641]
ABCG1 (111526370): ATP-binding cassette sub-family G member 1 isoform X1 [K05679]
NFE2L2 (111542762): nuclear factor erythroid 2-related factor 2 isoform X1 [K05638]
PYCARD (111525695): apoptosis-associated speck-like protein containing a CARD isoform X1 [K12799]
CASP1 (111540082): caspase-1 [K01370; EC 3.4.22.36]
CARD16 (113222446): caspase recruitment domain-containing protein 16 isoform X1 [K01370; EC 3.4.22.36]
VLDLR (111543319): very low-density lipoprotein receptor isoform X1 [K20053]
GSK3B (111543871): glycogen synthase kinase-3 beta isoform X1 [K03083; EC 2.7.11.26]
NFATC1 (111551042): nuclear factor of activated T-cells, cytoplasmic 1 isoform X1 [K04446]
NFATC2 (111521034): nuclear factor of activated T-cells, cytoplasmic 2 isoform X1 [K17332]
NFATC3 (111541379): nuclear factor of activated T-cells, cytoplasmic 3 isoform X1 [K17333]
PLCB4 (111546451): 1-phosphatidylinositol 4,5-bisphosphate phosphodiesterase beta-4 [K05858; EC 3.1.4.11]
PLCB3 (111522292): 1-phosphatidylinositol 4,5-bisphosphate phosphodiesterase beta-3 [K05858; EC 3.1.4.11]
PLCB2 (111524236): 1-phosphatidylinositol 4,5-bisphosphate phosphodiesterase beta-2 isoform X1 [K05858; EC 3.1.4.11]
PLCB1 (111546452): 1-phosphatidylinositol 4,5-bisphosphate phosphodiesterase beta-1 isoform X1 [K05858; EC 3.1.4.11]
PLCG1 (111553217): 1-phosphatidylinositol 4,5-bisphosphate phosphodiesterase gamma-1 isoform X1 [K01116; EC 3.1.4.11]
CALM2 (111550424): calmodulin-2 [K02183]
CALM3 (111520111): calmodulin-3 isoform X2 [K02183]
111552915: calmodulin-like [K02183]
111552555: calmodulin-like [K02183]
111553144: calmodulin-alpha-like [K02183]
CALML6 (111533474): calmodulin-like protein 6 [K02183]
CALML3 (111554863): calmodulin-like protein 3 [K02183]
CALML5 (111554874): calmodulin-like protein 5 [K02183]
CALM1 (111538211): calmodulin-1 [K02183]
111554058: calmodulin-like [K02183]
CALML4 (111548339): LOW QUALITY PROTEIN: calmodulin-like protein 4 [K02183]
111549204: calmodulin-alpha-like [K02183]
111527468: calmodulin-like [K02183]
111540495: calmodulin [K02183]
PPP3CC (111545684): serine/threonine-protein phosphatase 2B catalytic subunit gamma isoform isoform X1 [K04348; EC 3.1.3.16]
PPP3CB (111537850): serine/threonine-protein phosphatase 2B catalytic subunit beta isoform isoform X1 [K04348; EC 3.1.3.16]
PPP3CA (111547968): serine/threonine-protein phosphatase 2B catalytic subunit alpha isoform isoform X1 [K04348; EC 3.1.3.16]
PPP3R1 (111550575): calcineurin subunit B type 1 isoform X1 [K06268]
PPP3R2 (111536216): calcineurin subunit B type 2 [K06268]
TNFSF10 (111543475): tumor necrosis factor ligand superfamily member 10 isoform X1 [K04721]
TNFRSF10B (111545697): tumor necrosis factor receptor superfamily member 10B isoform X1 [K04722]
TNFRSF10A (111545701): tumor necrosis factor receptor superfamily member 10A [K04722]
TNFRSF1A (111555942): tumor necrosis factor receptor superfamily member 1A [K03158]
FASLG (111539343): tumor necrosis factor ligand superfamily member 6 [K04389]
CASP8 (111547169): caspase-8 isoform X1 [K04398; EC 3.4.22.61]
BID (111527587): BH3-interacting domain death agonist isoform X1 [K04726]
111528103: cytochrome c [K08738]
111541425: cytochrome c [K08738]
111551227: cytochrome c [K08738]
111551298: cytochrome c [K08738]
111551797: cytochrome c [K08738]
CYCS (111551867): cytochrome c [K08738]
111543337: cytochrome c [K08738]
111543628: cytochrome c [K08738]
111534452: cytochrome c [K08738]
111545049: cytochrome c [K08738]
111555014: cytochrome c [K08738]
111524229: cytochrome c [K08738]
111525268: cytochrome c [K08738]
111539464: cytochrome c [K08738]
111526887: cytochrome c [K08738]
111540111: cytochrome c [K08738]
APAF1 (111520510): apoptotic protease-activating factor 1 isoform X1 [K02084]
CASP9 (111527287): caspase-9 isoform X1 [K04399; EC 3.4.22.62]
CASP6 (111547887): caspase-6 isoform X1 [K04396; EC 3.4.22.59]
111551382: caspase-3-like isoform X1 [K02187; EC 3.4.22.56]
CASP3 (111548479): caspase-3 isoform X1 [K02187; EC 3.4.22.56]
CASP7 (111538909): caspase-7 isoform X2 [K04397; EC 3.4.22.60]
TP53 (111527100): cellular tumor antigen p53 isoform X1 [K04451]

[Compounds on the reference map, across all species]
Hydrogen peroxide; Calcium cation; Cholesterol; Lipopolysaccharide; Triacylglycerol; Superoxide; Phospholipid; D-myo-Inositol 1,4,5-trisphosphate; Cholesterol ester; Phosphatidylinositol-3,4,5-trisphosphate; [Protein]-N(epsilon)-(carboxymethyl)lysine; [Protein]-N(epsilon)-(carboxyethyl)lysine; [Protein]-pyrraline; [Protein]-pentosidine

This pathway is Lipid and atherosclerosis - Piliocolobus tephrosceles (Ugandan red Colobus).
KEGG pathway pteh05417
Class: Human Diseases > Cardiovascular disease

Atherosclerosis is a chronic inflammatory disease marked by a narrowing of the arteries from lipid-rich plaques present within the walls of arterial blood vessels. It represents the root cause of the majority of cardiovascular diseases (CVDs) and their complications, including conditions such as coronary artery disease, myocardial infarction and stroke.  An elevated level of low density lipoprotein (LDL) cholesterol constitutes a major risk factor for genesis of atherosclerosis. LDL can accumulate within the blood vessel wall and undergo modification by oxidation. Oxidized LDL (oxLDL) leads to endothelial dysfunction leading to expression of adhesion molecules and recruitment of monocyte in subendothelial space. The monocytes proliferate, differentiate into macrophages, and take up the lipoproteins, forming cholesterol-engorged "foam cells." With the time, the foam cells die, leaving a 'necrotic core' of crystalline cholesterol and cell debris. Smooth muscle cells proliferate and migrate into the region, laying down a protective cap over the lesion. Lectin-like oxidized low-density lipoprotein receptor-1 (LOX-1), which mediates the recognition and internalization of oxLDL, is involved in all of these events critical in the pathogenesis of atherosclerosis.

[Related pathways]
Calcium signaling pathway; p53 signaling pathway; Protein processing in endoplasmic reticulum; PI3K-Akt signaling pathway; Apoptosis; Toll-like receptor signaling pathway; NOD-like receptor signaling pathway; TNF signaling pathway; Leukocyte transendothelial migration; Fat digestion and absorption; Cholesterol metabolism; Fluid shear stress and atherosclerosis
